Dimethylallyl diphosphate biosynthesis in Sedimentibacter saalensis

Class: Isoprenoid biosynthesis. Proteins placed by automatic annotation (unreviewed entries).

Sub-pathway: dimethylallyl diphosphate from (2E)-4-hydroxy-3-methylbutenyl diphosphate
Step 1 of 1: 4-hydroxy-3-methylbut-2-enyl diphosphate reductase (EC 1.17.7.4). Genes: ispH (LY60_00708, A0A562JGW6)
  dimethylallyl diphosphate + 2 oxidized [2Fe-2S]-[ferredoxin] + H2O = (2E)-4-hydroxy-3-methylbut-2-enyl diphosphate + 2 reduced [2Fe-2S]-[ferredoxin] + 2 H(+) [RHEA:24825]
  isopentenyl diphosphate + 2 oxidized [2Fe-2S]-[ferredoxin] + H2O = (2E)-4-hydroxy-3-methylbut-2-enyl diphosphate + 2 reduced [2Fe-2S]-[ferredoxin] + 2 H(+) [RHEA:24488]

Not placed at a step:
Other members. Genes: LY60_01847 (A0A562JCI1)
